MapMan bin: Lipid metabolism > phytosterol biosynthesis > phytosterol C4-demethylation complex > scaffold protein component ERG28
Species: Gossypium hirsutum
Database: MapMan bin assignment (PLAZA 5.0)
Identifier: 5.5.2.5
Parent bin: Lipid metabolism > phytosterol biosynthesis > phytosterol C4-demethylation complex

Genes assigned to this bin (4):
- Gohir.A06G027600
- Gohir.A05G213700
- Gohir.D05G217100
- Gohir.D06G025000
